# Kynurenine (PW124598)

Organism: Homo sapiens
Category: Metabolic

## Description
Kynurenine is an indole uremic toxin compound that is formed through metabolism from dietary tryptophan in liver hepatic cells. After being transported into a hepatocyte from portal circulation the amino acid tryptophan undergoes a reaction with the enzyme tryptophan-2,3-dioxygenase to form kynurenine. When this compound enters into systemic circulation it is shown to be a major uremic toxin when high levels of it are retained in the blood and not excreted in urine. Kynurenine is shown to activate aryl hydrocarbon receptors that can lead to renal impairment, and it also disrupts the electron transport chain and oxidative phosphorylation causing muscle atrophy.

## Reactions among these elements
1. L-Tryptophan => L-Kynurenine; catalysed by Tryptophan 2,3-dioxygenase (TDO2)

## Proteins
Neutral and basic amino acid transport protein rBAT (SLC3A1, Q07837); B(0,+)-type amino acid transporter 1 (SLC7A9, P82251); Tryptophan 2,3-dioxygenase (TDO2, P48775)

## Compounds and other labels in the diagram
Activation; Heme A; L-Kynurenine; L-Tryptophan; Liver; Protein

## References
PMID 26041783